Phospholipid metabolism in Marinobacter fuscus

Class: Lipid metabolism. Proteins placed by automatic annotation (unreviewed entries).

Member: acyl phosphate:glycerol-3-phosphate acyltransferase (EC 2.3.1.275). Genes: plsY (C7H09_03930, A0A2T1KQE1)
  an acyl phosphate + sn-glycerol 3-phosphate = a 1-acyl-sn-glycero-3-phosphate + phosphate [RHEA:34075]
Member: phosphate acyltransferase (EC 2.3.1.274). Genes: plsX (C7H09_15420, A0A2T1K5F2)
  a fatty acyl-[ACP] + phosphate = an acyl phosphate + holo-[ACP] [RHEA:42292]
